Ubiquinone biosynthesis in Sinimarinibacterium NLF-5-8

Genome GCF_010092425.1 (Gammaproteobacteria); 5 of 9 orthologous groups present.

- UbiA, 4-hydroxybenzoate polyprenyltransferase (COG0382; EC 2.5.1.39): GT972_RS09820 (WP_162078441.1, 299 aa)
  an all-trans-polyprenyl diphosphate + 4-hydroxybenzoate = a 4-hydroxy-3-(all-trans-polyprenyl)benzoate + diphosphate
- UbiH, 2-polyprenyl-6-methoxyphenol hydroxylase (COG0654; EC 1.14.13.240): GT972_RS08200 (WP_162078162.1, 389 aa), GT972_RS08205 (WP_162078163.1, 413 aa)
  a 2-(all-trans-polyprenyl)phenol + NADPH + O2 + H(+) = a 3-(all-trans-polyprenyl)benzene-1,2-diol + NADP(+) + H2O
- AarF, Probable protein kinase of UbiI (COG0661): GT972_RS04950 (WP_162077615.1, 469 aa), GT972_RS08280 (WP_162078178.1, 678 aa), GT972_RS10360 (WP_162078528.1, 541 aa)
- UbiG, 2-polyprenyl-6-hydroxyphenol methylase (COG2227; EC 2.1.1.222): GT972_RS04215 (WP_162077482.1, 242 aa), GT972_RS11255 (WP_202922421.1, 212 aa)
  a 3-(all-trans-polyprenyl)benzene-1,2-diol + S-adenosyl-L-methionine = a 2-methoxy-6-(all-trans-polyprenyl)phenol + S-adenosyl-L-homocysteine + H(+)
- COQ7, Demethoxyubiquinone hydroxylase (COG2941; EC 1.14.99.60): GT972_RS07440 (WP_162078029.1, 213 aa)
  a 5-methoxy-2-methyl-3-(all-trans-polyprenyl)benzene-1,4-diol + AH2 + O2 = a 3-demethylubiquinol + A + H2O
Not found in this genome: UbiC (COG3161), UbiD (COG0043), UbiX (COG0163), COQ4 (COG5031)
